L-phenylalanine biosynthesis in Hydrogenophaga pseudoflava

Class: Amino-acid biosynthesis. Proteins placed by automatic annotation (unreviewed entries).

Sub-pathway: phenylpyruvate from prephenate
Step 1 of 1: prephenate dehydratase (EC 4.2.1.51); chorismate mutase (EC 5.4.99.5). Genes: pheA (HPF_17215, A0A4P6X007)
  prephenate + H(+) = 3-phenylpyruvate + CO2 + H2O [RHEA:21648]
  chorismate = prephenate [RHEA:13897]
